1816684.3 (emmamglass/ProbioticsAndWomensHealth): genome-scale metabolic model of Corynebacterium pacaense
File 1816684.3.sbml in the GitHub repository emmamglass/ProbioticsAndWomensHealth.

The model has 1206 reactions, 1266 metabolites and 956 genes. Metabolites by compartment: cytosol 1219, extracellular 47.
The model file names no subsystems; reactions are grouped by the subsystem or pathway that their identifiers have in BiGG, VMH, KEGG or MetaCyc, so a group may be only a fragment of its pathway.

Subsystems (reactions, genes):
- Reactions with no subsystem: 107, 110
- Purine metabolism: 74, 98
- Pyrimidine metabolism: 60, 50
- Exchange and demand reactions: 48, 0
- Porphyrin and chlorophyll metabolism: 44, 43
- Fatty acid biosynthesis: 41, 15
- Transport: 41, 0
- Glycolysis / Gluconeogenesis: 31, 45
- Glycine, serine and threonine metabolism: 26, 30
- Cysteine and methionine metabolism: 26, 36
- Arginine and proline metabolism: 25, 28
- Ubiquinone and other terpenoid-quinone biosynthesis: 22, 23
- Alanine, aspartate and glutamate metabolism: 20, 29
- Fatty acid elongation: 20, 6
- Starch and sucrose metabolism: 19, 27
- Phenylalanine, tyrosine and tryptophan biosynthesis: 18, 29
- Chlorocyclohexane and chlorobenzene degradation: 18, 9
- Valine, leucine and isoleucine biosynthesis: 17, 10
- Pentose phosphate pathway: 16, 25
- Fructose and mannose metabolism: 15, 26
- Amino sugar and nucleotide sugar metabolism: 15, 11
- Nicotinate and nicotinamide metabolism: 15, 24
- One carbon pool by folate: 15, 13
- Glycerophospholipid metabolism: 15, 15
- Tryptophan metabolism: 14, 13
- Pyruvate metabolism: 13, 18
- Folate biosynthesis: 13, 18
- Valine, leucine and isoleucine degradation: 13, 19
- Terpenoid backbone biosynthesis: 13, 14
- Benzoate degradation: 12, 12
- Glycerolipid metabolism: 12, 27
- Citrate cycle (TCA cycle): 12, 15
- Phenylalanine metabolism: 12, 20
- Pantothenate and CoA biosynthesis: 12, 12
- Riboflavin metabolism: 11, 12
- Histidine metabolism: 11, 15
- Lysine biosynthesis: 11, 27
- Glyoxylate and dicarboxylate metabolism: 10, 18
- Chloroalkane and chloroalkene degradation: 10, 15
- Glutathione metabolism: 9, 14
- Inositol phosphate metabolism: 9, 15
- Limonene and pinene degradation: 9, 11
- Propanoate metabolism: 9, 12
- Galactose metabolism: 8, 13
- Vitamin B6 metabolism: 8, 10
- Peptidoglycan biosynthesis: 8, 10
- Thiamine metabolism: 8, 7
- Aminobenzoate degradation: 7, 9
- Drug metabolism - other enzymes: 7, 9
- beta-Alanine metabolism: 7, 9
- Carotenoid biosynthesis: 7, 5
- Nitrogen metabolism: 7, 12
- Streptomycin biosynthesis: 7, 13
- Steroid biosynthesis: 7, 1
- Selenocompound metabolism: 6, 23
- Fatty Acid Degradation: 6, 15
- Methane metabolism: 6, 8
- Arachidonic acid metabolism: 6, 2
- Glucosinolate biosynthesis: 6, 1
- Sulfur metabolism: 5, 17
- Tyrosine metabolism: 5, 10
- Pentose and glucuronate interconversions: 5, 5
- Cyanoamino acid metabolism: 5, 6
- Drug metabolism - cytochrome P450: 4, 9
- D-Glutamine and D-glutamate metabolism: 4, 7
- Monoterpenoid biosynthesis: 4, 1
- Styrene degradation: 4, 7
- Butanoate metabolism: 4, 3
- Toluene degradation: 4, 3
- Biotin metabolism: 3, 2
- Lysine degradation: 3, 5
- Lipoic acid metabolism: 3, 2
- Retinol metabolism: 3, 8
- Phosphonate and phosphinate metabolism: 3, 3
- Ascorbate and aldarate metabolism: 3, 4
- Taurine and hypotaurine metabolism: 3, 3
- Fluorobenzoate degradation: 3, 3
- Nitrotoluene degradation: 3, 1
- molybdenum cofactor biosynthesis: 2, 10
- Biosynthesis of ansamycins: 2, 5
- Carbon fixation in photosynthetic organisms: 2, 6
- Naphthalene degradation: 2, 7
- Phenylpropanoid biosynthesis: 2, 6
- Caprolactam degradation: 2, 2
- D-Alanine metabolism: 2, 4
- Lipopolysaccharide biosynthesis: 2, 2
- Xylene degradation: 2, 1
- Biosynthesis of type II polyketide products: 2, 2
- Aminoacyl-tRNA biosynthesis: 2, 3
- Butirosin and neomycin biosynthesis: 2, 2
- D-Arginine and D-ornithine metabolism: 2, 1
- capsaicin biosynthesis: 2, 0
- superpathway of seleno-compound metabolism: 1, 5
- superpathway of cytosolic glycolysis (plants), pyruvate dehydrogenase and TCA cycle: 1, 6
- pyruvate fermentation to acetate and lactate I: 1, 6
- Metabolism of xenobiotics by cytochrome P450: 1, 7
- N-Glycan biosynthesis: 1, 3
- enterobacterial common antigen biosynthesis: 1, 1
- Ether lipid metabolism: 1, 1
- trehalose degradation I (low osmolarity): 1, 1
- cyanate degradation: 1, 5
- Sphingolipid metabolism: 1, 1
- Steroid hormone biosynthesis: 1, 1
- Biosynthesis of unsaturated fatty acids: 1, 5
- sulfide oxidation III (persulfide dioxygenase): 1, 1
- glycerol degradation V: 1, 1
- fatty acid beta-oxidation II (peroxisome): 1, 1
- Synthesis and degradation of ketone bodies: 1, 2
- Bisphenol degradation: 1, 1
- methanol oxidation to carbon dioxide: 1, 2
- Geraniol degradation: 1, 1
- unsaturated, even numbered fatty acid beta-oxidation: 1, 2
- Carbon fixation pathways in prokaryotes: 1, 2
- citrate lyase activation: 1, 1
- Steroid degradation: 1, 1
- ribose phosphorylation: 1, 1
- poly(ribitol phosphate) wall teichoic acid biosynthesis I (B. subtilis): 1, 0
- oleoresin monoterpene volatiles biosynthesis: 1, 0
- L-lysine biosynthesis I: 1, 0
- L-methionine biosynthesis IV (archaea): 1, 0
- nitrate reduction I (denitrification): 1, 0
- rubber biosynthesis: 1, 0
- iron reduction and absorption: 1, 0
- 9-decynoate biosynthesis: 1, 0
- nitrite-dependent anaerobic methane oxidation: 1, 0

Biomass reaction Biomass Reaction: 0.4 Protein biosynthesis + 0.15 RNA transcription + 0.05 DNA replication + 0.05 Lipid + 0.2 Cell Wall polymer + 0.2 Cofactor Pool + 20 H2O + 20 ATP => Biomass + 20 ADP + 20 Phosphate